Type IV secretion system in Streptomonospora litoralis M2

Genome GCF_004323735.1 (Actinomycetota); 2 of 18 orthologous groups present.

- VirB4, Type IV secretion system ATPase VirB4 (COG3451): EKD16_RS03525 (WP_131097073.1, 847 aa), EKD16_RS22455 (WP_131101160.1, 521 aa)
- VirD4, Type IV secretion/DNA transfer system ATPase VirD4/TraG/TraD (COG3505): EKD16_RS22450 (WP_131101158.1, 635 aa)
Not found in this genome: VirB1 (COG6031), VirB2 (COG3838), VirB3 (COG3702), VirB5 (COG6032), VirB6 (COG3704), VirB7 (COG6033), VirB8 (COG3736), VirB9 (COG3504), VirB10 (COG2948), VirB11 (COG0630), VirD2 (COG3843), VirJ (COG3946), TraF (COG4959), TrbD (COG5268), TrbF (COG3701), TrbL (COG3846)
